Pathway: Mismatch repair - Kribbella qitaiheensis
KEGG pathway kqi03430
Organism: Kribbella qitaiheensis (Prokaryotes > Bacteria > Actinomycetota > Kribbella)
The steps and any description are KEGG's general ones. This genome's genes are matched to them by orthology.
Class: Genetic Information Processing > Replication and repair

Genes
* F1D05_11145: ATP-dependent DNA helicase UvrD2 [K03657; EC 5.6.2.4]
* F1D05_11190: ATP-dependent helicase [K03657; EC 5.6.2.4]
* pcrA (F1D05_26055): DNA helicase PcrA [K03657; EC 5.6.2.4]
* F1D05_12120: exodeoxyribonuclease VII large subunit [K03601; EC 3.1.11.6]
* F1D05_12125: exodeoxyribonuclease VII small subunit [K03602; EC 3.1.11.6]
* F1D05_09730: phosphoesterase [K07462; EC 3.1.-.-]
* F1D05_09950: single-stranded DNA-binding protein [K03111]
* F1D05_20155: single-stranded DNA-binding protein [K03111]
* ssb (F1D05_30665): single-stranded DNA-binding protein [K03111]
* F1D05_33470: single-stranded DNA-binding protein [K03111]
* dnaE (F1D05_34995): DNA polymerase III subunit alpha [K02337; EC 2.7.7.7]
* dnaN (F1D05_04290): DNA polymerase III subunit beta [K02338; EC 2.7.7.7]
* F1D05_20610: DNA polymerase III subunit beta [K02338; EC 2.7.7.7]
* F1D05_22740: DNA polymerase III subunit gamma and tau [K02343; EC 2.7.7.7]
* holA (F1D05_31850): DNA polymerase III subunit delta [K02340; EC 2.7.7.7]
* F1D05_23595: DNA polymerase III subunit delta' [K02341; EC 2.7.7.7]
* F1D05_34420: DEDD exonuclease domain-containing protein [K02342; EC 2.7.7.7]
* F1D05_37815: DNA polymerase III subunit epsilon [K02342; EC 2.7.7.7]
* ligA (F1D05_02105): NAD-dependent DNA ligase LigA [K01972; EC 6.5.1.2]
* ligA (F1D05_06905): NAD-dependent DNA ligase LigA [K01972; EC 6.5.1.2]
